Organism: Pisum sativum
Source: MapMan bin assignment (PLAZA 5.0)

Genes assigned to this bin (1):
- Psat5g137080

MapMan bin: Secondary metabolism > phenolics > flavonoid biosynthesis > polyketide/acetate pathway > acetyl-CoA carboxylase (ACC)
Identifier: 9.2.2.1.4
Parent bin: Secondary metabolism > phenolics > flavonoid biosynthesis > polyketide/acetate pathway
